# Folate biosynthesis - Verminephrobacter eiseniae
KEGG pathway vei00790
Organism: Verminephrobacter eiseniae (Prokaryotes > Bacteria > Betaproteobacteria > Verminephrobacter)
Genes are placed on KEGG's reference pathway by orthology. The organism may not use every step.
Class: Metabolism > Metabolism of cofactors and vitamins

## Tetrahydrofolate biosynthesis, GTP => THF (module M00126, complete in this genome)
1. GTP => Formamidopyrimidine nucleoside triphosphate. GTP + H2O <=> Formamidopyrimidine nucleoside triphosphate (R00428, EC 3.5.4.16). Catalysed by GTP cyclohydrolase IA: Veis_1329.
2. Formamidopyrimidine nucleoside triphosphate => 2,5-Diaminopyrimidine nucleoside triphosphate. Formamidopyrimidine nucleoside triphosphate + H2O <=> 2,5-Diaminopyrimidine nucleoside triphosphate + Formate (R05046, EC 3.5.4.16). Catalysed by GTP cyclohydrolase IA: Veis_1329.
3. 2,5-Diaminopyrimidine nucleoside triphosphate <=> 2,5-Diamino-6-(5'-triphosphoryl-3',4'-trihydroxy-2'-oxopentyl)-amino-4-oxopyrimidine (R05048, EC 3.5.4.16). Catalysed by GTP cyclohydrolase IA: Veis_1329.
4. 2,5-Diamino-6-(5'-triphosphoryl-3',4'-trihydroxy-2'-oxopentyl)-amino-4-oxopyrimidine => 7,8-Dihydroneopterin 3'-triphosphate. 7,8-Dihydroneopterin 3'-triphosphate + H2O <=> 2,5-Diamino-6-(5'-triphosphoryl-3',4'-trihydroxy-2'-oxopentyl)-amino-4-oxopyrimidine (R04639, EC 3.5.4.16). Catalysed by GTP cyclohydrolase IA: Veis_1329.
5. 7,8-Dihydroneopterin 3'-triphosphate => Dihydroneopterin phosphate. Reaction R04638. No gene is listed for this step.
6. Dihydroneopterin phosphate => 7,8-Dihydroneopterin. Reaction R04621. No gene is listed for this step.
* Alternative to steps 5-6: 7,8-Dihydroneopterin 3'-triphosphate => 7,8-Dihydroneopterin. 7,8-Dihydroneopterin 3'-triphosphate + 3 H2O <=> 7,8-Dihydroneopterin + 3 Orthophosphate (R04620, EC 3.1.3.1). Catalysed by alkaline phosphatase D: Veis_0092, Veis_2978.
7. 7,8-Dihydroneopterin => 6-(Hydroxymethyl)-7,8-dihydropterin. 7,8-Dihydroneopterin <=> Glycolaldehyde + 6-(Hydroxymethyl)-7,8-dihydropterin (R03504, EC 4.1.2.25). Catalysed by 7,8-dihydroneopterin aldolase/epimerase/oxygenase: Veis_1464.
8. 6-(Hydroxymethyl)-7,8-dihydropterin => 6-Hydroxymethyl-7,8-dihydropterin diphosphate. ATP + 6-(Hydroxymethyl)-7,8-dihydropterin <=> AMP + 6-Hydroxymethyl-7,8-dihydropterin diphosphate (R03503, EC 2.7.6.3). Catalysed by 2-amino-4-hydroxy-6-hydroxymethyldihydropteridine diphosphokinase: Veis_1768.
9. From the product of step 7: 6-(Hydroxymethyl)-7,8-dihydropterin => Dihydropteroate. 6-(Hydroxymethyl)-7,8-dihydropterin + 4-Aminobenzoate <=> Dihydropteroate + H2O (R03066, EC 2.5.1.15). Catalysed by dihydropteroate synthase: Veis_0210.
10. From the product of step 8: 6-Hydroxymethyl-7,8-dihydropterin diphosphate => Dihydropteroate. 6-Hydroxymethyl-7,8-dihydropterin diphosphate + 4-Aminobenzoate <=> Diphosphate + Dihydropteroate (R03067, EC 2.5.1.15). Catalysed by dihydropteroate synthase: Veis_0210.
11. Dihydropteroate => Dihydrofolate. ATP + Dihydropteroate + L-Glutamate <=> ADP + Orthophosphate + Dihydrofolate (R02237, EC 6.3.2.12, 6.3.2.17). Catalysed by dihydrofolate synthase / folylpolyglutamate synthase: Veis_3374.
12. Dihydrofolate <=> Tetrahydrofolate. Tetrahydrofolate + NAD+ <=> Dihydrofolate + NADH + H+ (R00936, EC 1.5.1.3). Catalysed by dihydrofolate reductase: Veis_3173. Alternatively: Tetrahydrofolate + NADP+ <=> Dihydrofolate + NADPH + H+ (R00939, EC 1.5.1.3). Catalysed by dihydrofolate reductase: Veis_3173.

## PreQ1 biosynthesis, GTP => 7-Aminomethyl-7-deazaguanine (module M00988, complete in this genome)
1. GTP => Formamidopyrimidine nucleoside triphosphate. Reaction R00428 (Veis_1329), as in step 1 of module M00126.
2. Formamidopyrimidine nucleoside triphosphate => 2,5-Diaminopyrimidine nucleoside triphosphate. Reaction R05046 (Veis_1329), as in step 2 of module M00126.
3. 2,5-Diaminopyrimidine nucleoside triphosphate => 2,5-Diamino-6-(5'-triphosphoryl-3',4'-trihydroxy-2'-oxopentyl)-amino-4-oxopyrimidine. Reaction R05048 (Veis_1329), as in step 3 of module M00126.
4. 2,5-Diamino-6-(5'-triphosphoryl-3',4'-trihydroxy-2'-oxopentyl)-amino-4-oxopyrimidine => 7,8-Dihydroneopterin 3'-triphosphate. Reaction R04639 (Veis_1329), as in step 4 of module M00126.
5. 7,8-Dihydroneopterin 3'-triphosphate => 6-Carboxy-5,6,7,8-tetrahydropterin. 7,8-Dihydroneopterin 3'-triphosphate + H2O <=> 6-Carboxy-5,6,7,8-tetrahydropterin + Acetaldehyde + Triphosphate (R09959, EC 4.1.2.50). Catalysed by 6-pyruvoyltetrahydropterin/6-carboxytetrahydropterin synthase: Veis_1235.
6. 6-Carboxy-5,6,7,8-tetrahydropterin => 7-Carboxy-7-carbaguanine. 6-Carboxy-5,6,7,8-tetrahydropterin <=> 7-Carboxy-7-carbaguanine + Ammonia (R10002, EC 4.3.99.3). Catalysed by 7-carboxy-7-deazaguanine synthase: Veis_1081.
7. 7-Carboxy-7-carbaguanine => 7-Cyano-7-carbaguanine. 2 ATP + Ammonia + 7-Carboxy-7-carbaguanine <=> 2 AMP + 2 Diphosphate + 7-Cyano-7-carbaguanine (R09978, EC 6.3.4.20). Catalysed by 7-cyano-7-deazaguanine synthase: Veis_4986.
8. 7-Cyano-7-carbaguanine => 7-Aminomethyl-7-carbaguanine. 7-Aminomethyl-7-carbaguanine + 2 NADP+ <=> 7-Cyano-7-carbaguanine + 2 NADPH + 2 H+ (R07605, EC 1.7.1.13). Catalysed by 7-cyano-7-deazaguanine reductase: Veis_4790.

## Molybdenum cofactor biosynthesis, GTP => molybdenum cofactor (module M00880, complete in this genome)
1. GTP => (8S)-3',8-Cyclo-7,8-dihydroguanosine 5'-triphosphate. GTP + S-Adenosyl-L-methionine + Reduced acceptor <=> (8S)-3',8-Cyclo-7,8-dihydroguanosine 5'-triphosphate + 5'-Deoxyadenosine + L-Methionine + Acceptor (R09394, EC 4.1.99.22). Catalysed by GTP 3',8-cyclase: Veis_0774.
2. (8S)-3',8-Cyclo-7,8-dihydroguanosine 5'-triphosphate => Precursor Z. (8S)-3',8-Cyclo-7,8-dihydroguanosine 5'-triphosphate + H2O <=> Precursor Z + Diphosphate (R11372, EC 4.6.1.17). Catalysed by cyclic pyranopterin monophosphate synthase: Veis_0390.
3. Precursor Z => Molybdopterin. Precursor Z + 2 Thiocarboxy-[sulfur-carrier protein] <=> Molybdopterin + 2 Sulfur-carrier protein (R09395, EC 2.8.1.12). Catalysed by molybdopterin synthase catalytic subunit: Veis_3627.
4. Molybdopterin => Adenylated molybdopterin. ATP + Molybdopterin <=> Diphosphate + Adenylated molybdopterin (R09726, EC 2.7.7.75). Catalysed by molybdopterin adenylyltransferase: Veis_4259.
5. Adenylated molybdopterin => Molybdoenzyme molybdenum cofactor. Adenylated molybdopterin + Molybdate <=> Molybdoenzyme molybdenum cofactor + AMP + H2O (R09735, EC 2.10.1.1). Catalysed by molybdopterin molybdotransferase: Veis_0776, Veis_2666.

## Further reactions
* GTP => 2,5-Diamino-6-(5-phospho-D-ribosylamino)pyrimidin-4(3H)-one. GTP + 4 H2O <=> Formate + 2,5-Diamino-6-(5-phospho-D-ribosylamino)pyrimidin-4(3H)-one + 2 Orthophosphate (R00425, EC 3.5.4.25). Catalysed by 3,4-dihydroxy 2-butanone 4-phosphate synthase / GTP cyclohydrolase II: Veis_4791.
* 7,8-Dihydroneopterin 3'-triphosphate => 6-Pyruvoyltetrahydropterin. 7,8-Dihydroneopterin 3'-triphosphate <=> 6-Pyruvoyltetrahydropterin + Triphosphate (R04286, EC 4.2.3.12). Catalysed by 6-pyruvoyltetrahydropterin/6-carboxytetrahydropterin synthase: Veis_1235.
* 7,8-Dihydroneopterin => 7,8-Dihydroxanthopterin. 7,8-Dihydroneopterin + Oxygen <=> 7,8-Dihydroxanthopterin + Formate + Glycolaldehyde (R11037, EC 1.13.11.81). Catalysed by 7,8-dihydroneopterin aldolase/epimerase/oxygenase: Veis_1464.
* 7,8-Dihydroneopterin <=> 7,8-Dihydromonapterin (R11073, EC 5.1.99.8). Catalysed by 7,8-dihydroneopterin aldolase/epimerase/oxygenase: Veis_1464.
* Dihydrofolate <=> Folate. Dihydrofolate + NAD+ <=> Folate + NADH + H+ (R02235, EC 1.5.1.3). Catalysed by dihydrofolate reductase: Veis_3173.
* Folate => Tetrahydrofolate. Tetrahydrofolate + 2 NAD+ <=> Folate + 2 NADH + 2 H+ (R00937, EC 1.5.1.3). Catalysed by dihydrofolate reductase: Veis_3173.
* Tetrahydrofolate <=> THF-L-glutamate. ATP + Tetrahydrofolate + L-Glutamate <=> ADP + Orthophosphate + THF-L-glutamate (R00942, EC 6.3.2.17). Catalysed by dihydrofolate synthase / folylpolyglutamate synthase: Veis_3374.
* Folate => Tetrahydrofolate. Tetrahydrofolate + 2 NADP+ <=> Folate + 2 NADPH + 2 H+ (R00940, EC 1.5.1.3). Catalysed by dihydrofolate reductase: Veis_3173.
* Dihydrofolate <=> Folate. Dihydrofolate + NADP+ <=> Folate + NADPH + H+ (R02236, EC 1.5.1.3). Catalysed by dihydrofolate reductase: Veis_3173.
* Tetrahydrobiopterin => 4a-Hydroxytetrahydrobiopterin. L-Phenylalanine + Tetrahydrobiopterin + Oxygen <=> L-Tyrosine + 4a-Hydroxytetrahydrobiopterin (R07211, EC 1.14.16.1). Catalysed by phenylalanine-4-hydroxylase: Veis_2136.
* 4a-Hydroxytetrahydrobiopterin => Dihydrobiopterin. 4a-Hydroxytetrahydrobiopterin <=> Dihydrobiopterin + H2O (R04734, EC 4.2.1.96). Catalysed by 4a-hydroxytetrahydrobiopterin dehydratase: Veis_0322.
* 7,8-Dihydrobiopterin => Tetrahydrobiopterin. Tetrahydrobiopterin + NADP+ <=> 7,8-Dihydrobiopterin + NADPH + H+ (R11765, EC 1.5.1.3). Catalysed by dihydrofolate reductase: Veis_3173.
* Molybdoenzyme molybdenum cofactor => Guanylyl molybdenum cofactor. Molybdoenzyme molybdenum cofactor + GTP <=> Guanylyl molybdenum cofactor + Diphosphate (R11581, EC 2.7.7.77). Catalysed by molybdenum cofactor guanylyltransferase: Veis_0775.
* Molybdoenzyme molybdenum cofactor => Cytidylyl molybdenum cofactor. Molybdoenzyme molybdenum cofactor + CTP <=> Cytidylyl molybdenum cofactor + Diphosphate (R11582, EC 2.7.7.76). Catalysed by molybdenum cofactor cytidylyltransferase: Veis_2563.
* Chorismate => 4-Amino-4-deoxychorismate. Chorismate + L-Glutamine <=> 4-Amino-4-deoxychorismate + L-Glutamate (R01716, EC 2.6.1.85). Catalysed by para-aminobenzoate synthetase / 4-amino-4-deoxychorismate lyase: Veis_2835.
* 4-Amino-4-deoxychorismate => 4-Aminobenzoate. 4-Amino-4-deoxychorismate <=> 4-Aminobenzoate + Pyruvate (R05553, EC 4.1.3.38). Catalysed by para-aminobenzoate synthetase / 4-amino-4-deoxychorismate lyase: Veis_2835.
* THF-polyglutamate <=> THF-polyglutamate. ATP + THF-polyglutamate(n) + L-Glutamate <=> ADP + Orthophosphate + THF-polyglutamate(n+1) (R04241, EC 6.3.2.17). Catalysed by dihydrofolate synthase / folylpolyglutamate synthase: Veis_3374.

## Modules complete in this genome
* Tetrahydrofolate biosynthesis, GTP => THF (M00126)
* Molybdenum cofactor biosynthesis, GTP => molybdenum cofactor (M00880)
* PreQ1 biosynthesis, GTP => 7-Aminomethyl-7-deazaguanine (M00988)
